A KEGG organism pathway
Organism: Candidatus Enterococcus palustris 7F3_DIV0205
The steps and any description are KEGG's general ones. This genome's genes are matched to them by orthology.
Only part of this genome's gene assignments is listed here.

[Reactions]
  UDPMurNAc(oyl-L-Ala-D-gamma-Glu-L-Lys-D-Ala-D-Ala) + di-trans,poly-cis-Undecaprenyl phosphate => MurAc(oyl-L-Ala-D-gamma-Glu-L-Lys-D-Ala-D-Ala)-diphospho-undecaprenol. UDPMurNAc(oyl-L-Ala-D-gamma-Glu-L-Lys-D-Ala-D-Ala) + di-trans,poly-cis-Undecaprenyl phosphate <=> UMP + MurAc(oyl-L-Ala-D-gamma-Glu-L-Lys-D-Ala-D-Ala)-diphospho-undecaprenol (R05629, EC 2.7.8.13). Catalysed by phospho-N-acetylmuramoyl-pentapeptide-transferase: A5821_001567.
  UDP-N-acetylmuramoyl-L-alanyl-D-glutamyl-6-carboxy-L-lysyl-D-alanyl-D-alanine + di-trans,poly-cis-Undecaprenyl phosphate => Undecaprenyl-diphospho-N-acetylmuramoyl-L-alanyl-D-glutamyl-meso-2,6-diaminopimeloyl-D-alanyl-D-alanine. UDP-N-acetylmuramoyl-L-alanyl-D-glutamyl-6-carboxy-L-lysyl-D-alanyl-D-alanine + di-trans,poly-cis-Undecaprenyl phosphate <=> UMP + Undecaprenyl-diphospho-N-acetylmuramoyl-L-alanyl-D-glutamyl-meso-2,6-diaminopimeloyl-D-alanyl-D-alanine (R05630, EC 2.7.8.13). Catalysed by phospho-N-acetylmuramoyl-pentapeptide-transferase: A5821_001567.
  D-Alanine <=> D-Alanyl-D-alanine. ATP + 2 D-Alanine <=> ADP + Orthophosphate + D-Alanyl-D-alanine (R01150, EC 6.3.2.4). Catalysed by D-alanine-D-alanine ligase: A5821_001786.

This pathway is Peptidoglycan biosynthesis - Candidatus Enterococcus palustris 7F3_DIV0205.
KEGG pathway epal00550
Class: Metabolism > Glycan biosynthesis and metabolism
